A KEGG organism pathway
Organism: Talaromyces marneffei (Eukaryotes > Fungi > Ascomycetes > Eurotiomycetes)
Derived from the reference map by orthology, which does not show that the pathway is active here.

Reaction sequence 1
1) L-Tyrosine <=> 3-(4-Hydroxyphenyl)pyruvate. L-Tyrosine + 2-Oxoglutarate <=> 3-(4-Hydroxyphenyl)pyruvate + L-Glutamate (R00734, EC 2.6.1.1, 2.6.1.5, 2.6.1.57, 2.6.1.9). Catalysed by histidinol-phosphate aminotransferase: EYB26_006131; aromatic amino acid aminotransferase I / 2-aminoadipate transaminase: EYB26_001982; aspartate aminotransferase, cytoplasmic: EYB26_004776, EYB26_000287; aspartate aminotransferase, mitochondrial: EYB26_005243.
2) 3-(4-Hydroxyphenyl)pyruvate => Homogentisate. 3-(4-Hydroxyphenyl)pyruvate + Oxygen <=> Homogentisate + CO2 (R02521, EC 1.13.11.27). Catalysed by 4-hydroxyphenylpyruvate dioxygenase: EYB26_001650, EYB26_004950.
3) Homogentisate => 4-Maleylacetoacetate. Homogentisate + Oxygen <=> 4-Maleylacetoacetate (R02519, EC 1.13.11.5). Catalysed by homogentisate 1,2-dioxygenase: EYB26_001651, EYB26_002021, EYB26_006366, EYB26_008212.
4) 4-Maleylacetoacetate <=> 4-Fumarylacetoacetate (R03181, EC 5.2.1.2). Catalysed by maleylacetoacetate isomerase: EYB26_001654.
5) 4-Fumarylacetoacetate => Acetoacetate + Fumarate. Acetoacetate + Fumarate <=> 4-Fumarylacetoacetate + H2O (R01364, EC 3.7.1.2). Catalysed by fumarylacetoacetase: EYB26_001653, EYB26_004094, EYB26_008625.

Reaction sequence 2 (genes listed for only part of it)
1) L-Tyrosine => 3,4-Dihydroxy-L-phenylalanine. L-Tyrosine + Oxygen <=> 3,4-Dihydroxy-L-phenylalanine + H2O (R00731, EC 1.14.18.1). Catalysed by tyrosinase: EYB26_005676, EYB26_006536, EYB26_000106.
2) 3,4-Dihydroxy-L-phenylalanine => Dopamine. 3,4-Dihydroxy-L-phenylalanine <=> Dopamine + CO2 (R02080, EC 4.1.1.28). Catalysed by aromatic-L-amino-acid/L-tryptophan decarboxylase: EYB26_009175.
3) Dopamine => L-Noradrenaline. Reaction R02535. No gene is listed for this step.
4) L-Noradrenaline => L-Adrenaline. Reaction R02533. No gene is listed for this step.

Further reactions
3,4-Dihydroxyphenylacetate => Homovanillate. S-Adenosyl-L-methionine + 3,4-Dihydroxyphenylacetate <=> S-Adenosyl-L-homocysteine + Homovanillate (R03304, EC 2.1.1.6). Catalysed by catechol O-methyltransferase: EYB26_007041.
5,6-Dihydroxyindole => Indole-5,6-quinone. 2 5,6-Dihydroxyindole + Oxygen <=> 2 Indole-5,6-quinone + 2 H2O (R04884, EC 1.14.18.1). Catalysed by tyrosinase: EYB26_005676, EYB26_006536, EYB26_000106.
L-Tyrosine => Tyramine. L-Tyrosine <=> Tyramine + CO2 (R00736, EC 4.1.1.28). Catalysed by aromatic-L-amino-acid/L-tryptophan decarboxylase: EYB26_009175.
Tyramine => 4-Hydroxyphenylacetaldehyde. Tyramine + H2O + Oxygen <=> 4-Hydroxyphenylacetaldehyde + Ammonia + Hydrogen peroxide (R02382, EC 1.4.3.21, 1.4.3.4). Catalysed by monoamine oxidase: EYB26_008434; primary-amine oxidase: EYB26_002225, EYB26_002386, EYB26_003070, EYB26_004810, EYB26_005549, EYB26_009454, EYB26_009845.
2,5-Dihydroxybenzoate => Maleylpyruvate. 2,5-Dihydroxybenzoate + Oxygen <=> Maleylpyruvate (R02656, EC 1.13.11.4). Catalysed by gentisate 1,2-dioxygenase: EYB26_000630.
3-Fumarylpyruvate => Pyruvate + Fumarate. 3-Fumarylpyruvate + H2O <=> Fumarate + Pyruvate (R01085, EC 3.7.1.5). Catalysed by acylpyruvate hydrolase: EYB26_009875.
L-Tyrosine => Dopaquinone. 3,4-Dihydroxy-L-phenylalanine + L-Tyrosine + Oxygen <=> Dopaquinone + 3,4-Dihydroxy-L-phenylalanine + H2O (R02078, EC 1.14.18.1). Catalysed by tyrosinase: EYB26_005676, EYB26_006536, EYB26_000106.
2,4-Dihydroxyhept-2-enedioate => Succinate semialdehyde. Succinate semialdehyde + Pyruvate <=> 2,4-Dihydroxyhept-2-enedioate (R01647, EC 4.1.2.52). Catalysed by 4-hydroxy-2-oxoheptanedioate aldolase: EYB26_000489.
Succinate semialdehyde => Succinate. Succinate semialdehyde + NAD+ + H2O <=> Succinate + NADH + H+ (R00713, EC 1.2.1.16). Catalysed by succinate-semialdehyde dehydrogenase / glutarate-semialdehyde dehydrogenase: EYB26_004994, EYB26_008433.
Succinate semialdehyde => Succinate. Succinate semialdehyde + NADP+ + H2O <=> Succinate + NADPH + H+ (R00714, EC 1.2.1.16, 1.2.1.79). Catalysed by succinate-semialdehyde dehydrogenase / glutarate-semialdehyde dehydrogenase: EYB26_004994, EYB26_008433.
Dopamine => 3,4-Dihydroxyphenylacetaldehyde. Dopamine + H2O + Oxygen <=> 3,4-Dihydroxyphenylacetaldehyde + Ammonia + Hydrogen peroxide (R04300, EC 1.4.3.21, 1.4.3.4). Catalysed by monoamine oxidase: EYB26_008434; primary-amine oxidase: EYB26_002225, EYB26_002386, EYB26_003070, EYB26_004810, EYB26_005549, EYB26_009454, EYB26_009845.
Dopamine => 3-Methoxytyramine. S-Adenosyl-L-methionine + Dopamine <=> S-Adenosyl-L-homocysteine + 3-Methoxytyramine (R04301, EC 2.1.1.6). Catalysed by catechol O-methyltransferase: EYB26_007041.
3-Methoxytyramine => 3-Methoxy-4-hydroxyphenylacetaldehyde. 3-Methoxytyramine + H2O + Oxygen <=> 3-Methoxy-4-hydroxyphenylacetaldehyde + Hydrogen peroxide + Ammonia (R04890, EC 1.4.3.4). Catalysed by monoamine oxidase: EYB26_008434.
L-Noradrenaline => 3,4-Dihydroxymandelaldehyde. L-Noradrenaline + H2O + Oxygen <=> 3,4-Dihydroxymandelaldehyde + Ammonia + Hydrogen peroxide (R02532, EC 1.4.3.4). Catalysed by monoamine oxidase: EYB26_008434.
3,4-Dihydroxymandelate <=> 3-Methoxy-4-hydroxymandelate. S-Adenosyl-L-methionine + 3,4-Dihydroxymandelate <=> S-Adenosyl-L-homocysteine + 3-Methoxy-4-hydroxymandelate (R04887, EC 2.1.1.6). Catalysed by catechol O-methyltransferase: EYB26_007041.
L-Noradrenaline => L-Normetanephrine. S-Adenosyl-L-methionine + L-Noradrenaline <=> S-Adenosyl-L-homocysteine + L-Normetanephrine (R02534, EC 2.1.1.6). Catalysed by catechol O-methyltransferase: EYB26_007041.
L-Normetanephrine => 3-Methoxy-4-hydroxyphenylglycolaldehyde. L-Normetanephrine + H2O + Oxygen <=> 3-Methoxy-4-hydroxyphenylglycolaldehyde + Ammonia + Hydrogen peroxide (R04893, EC 1.4.3.4). Catalysed by monoamine oxidase: EYB26_008434.
L-Adrenaline => 3,4-Dihydroxymandelaldehyde. L-Adrenaline + H2O + Oxygen <=> 3,4-Dihydroxymandelaldehyde + Methylamine + Hydrogen peroxide (R02919, EC 1.4.3.4). Catalysed by monoamine oxidase: EYB26_008434.
L-Adrenaline => L-Metanephrine. S-Adenosyl-L-methionine + L-Adrenaline <=> S-Adenosyl-L-homocysteine + L-Metanephrine (R02920, EC 2.1.1.6). Catalysed by catechol O-methyltransferase: EYB26_007041.
L-Metanephrine => 3-Methoxy-4-hydroxyphenylglycolaldehyde. L-Metanephrine + H2O + Oxygen <=> 3-Methoxy-4-hydroxyphenylglycolaldehyde + Hydrogen peroxide + Methylamine (R04894, EC 1.4.3.4). Catalysed by monoamine oxidase: EYB26_008434.
3,4-Dihydroxyphenylethyleneglycol <=> 3,4-Dihydroxymandelaldehyde. 3,4-Dihydroxyphenylethyleneglycol + NAD+ <=> 3,4-Dihydroxymandelaldehyde + NADH + H+ (R04880, EC 1.1.1.1). Catalysed by S-(hydroxymethyl)glutathione dehydrogenase / alcohol dehydrogenase: EYB26_002709, EYB26_000658; alcohol dehydrogenase, propanol-preferring: EYB26_003593, EYB26_005575, EYB26_008195, EYB26_008794, EYB26_009405.
3,4-Dihydroxyphenylethyleneglycol => 3-Methoxy-4-hydroxyphenylethyleneglycol. S-Adenosyl-L-methionine + 3,4-Dihydroxyphenylethyleneglycol <=> S-Adenosyl-L-homocysteine + 3-Methoxy-4-hydroxyphenylethyleneglycol (R04881, EC 2.1.1.6). Catalysed by catechol O-methyltransferase: EYB26_007041.

Name of this pathway: Tyrosine metabolism - Talaromyces marneffei
KEGG pathway tmf00350
Class: Metabolism > Amino acid metabolism

Modules complete in this genome
Tyrosine degradation, tyrosine => homogentisate (M00044)
